EMBL GEMs Rhodopirellula maiorica SM1: Membrane bioenergetics
Organism: Rhodopirellula maiorica SM1
4 reactions and 1 gene.
The model file names no subsystems; reactions are grouped by the subsystem or pathway that their identifiers have in BiGG, VMH, KEGG or MetaCyc, so a group may be only a fragment of its pathway.

reaction | equation | compartment | EC | gene rule | PMID
FMNRy: FMN reductase  NADPH dependent | FMN + H+ + NADPH → NADP+ + Flavin mononucleotide reduced | cytosol | - | - | -
CYTB_B3: Menauinol oxidase  72 protons | 4 H+ [cytosol] + 0.5 O2 [cytosol] + Menaquinol 7 [cytosol] → H2O [cytosol] + 4 H+ [extracellular space] + Menaquinone 7 [cytosol] | several | - | - | -
NADH4: NADH dehydrogenase  Menaquinone 7  no proton | H+ + NADH + Menaquinone 7 → NAD+ + Menaquinol 7 | cytosol | - | WP_008691451.1 | -
NTR3B: Nitrate reductase | 2 H+ [cytosol] + Nitrate [cytosol] + Menaquinol 7 [cytosol] → H2O [cytosol] + Nitrite [cytosol] + 2 H+ [extracellular space] + Menaquinone 7 [cytosol] | several | - | - | -